# Methane metabolism - Mucilaginibacter sp. cycad4
KEGG pathway muy00680
Organism: Mucilaginibacter sp. cycad4 (Prokaryotes > Bacteria > Bacteroidota > Mucilaginibacter)
The steps and any description are KEGG's general ones. This genome's genes are matched to them by orthology.
Class: Metabolism > Energy metabolism

Methane is metabolized principally by methanotrophs and methanogens in the global carbon cycle. Methanotrophs consume methane as the only source of carbon, while methanogens produce methane as a metabolic byproduct. Methylotrophs, which are microorganisms that can obtain energy for growth by oxidizing one-carbon compounds, such as methanol and methane, are situated between methanotrophs and methanogens. Methanogens can obtain energy for growth by converting a limited number of substrates to methane under anaerobic conditions. Three types of methanogenic pathways are known: CO2 to methane, methanol to methane, and acetate to methane. Methanogens use 2-mercaptoethanesulfonate (CoM; coenzyme M) as the terminal methyl carrier in methanogenesis and have four enzymes for CoM biosynthesis. Coenzyme B-Coenzyme M heterodisulfide reductase (Hdr), requiring for the final reaction steps of methanogenic pathway, is divided into two types: cytoplasmic HdrABC in most methanogens and membrane-bound HdrED in Methanosarcina species. In methanotrophs and methyltrophs methane is oxidized to form formaldehyde, which is at the diverging point for further oxidation to CO2 for energy source and assimilation for biosynthesis. There are three pathways that convert formaldehyde to C2 or C3 compounds: serine pathway, ribulose monophosphate pathway, and xylulose monophosphate pathway. The first two pathways are found in prokaryotes and the third is found in yeast. As a special case of methylotrophs, various amines can be used as carbon sources in trimethylamine metabolism.

## Serine biosynthesis, glycerate-3P => serine (module M00020, partly present)
1) 3-Phospho-D-glycerate => 3-Phosphonooxypyruvate. 3-Phospho-D-glycerate + NAD+ <=> 3-Phosphonooxypyruvate + NADH + H+ (R01513, EC 1.1.1.95). Catalysed by D-3-phosphoglycerate dehydrogenase / 2-oxoglutarate reductase: SNE26_06235, SNE26_20065, SNE26_25975.
2) 3-Phosphonooxypyruvate => O-Phospho-L-serine. O-Phospho-L-serine + 2-Oxoglutarate <=> 3-Phosphonooxypyruvate + L-Glutamate (R04173, EC 2.6.1.52). Catalysed by phosphoserine aminotransferase: serC (SNE26_06230).
3) O-Phospho-L-serine => L-Serine. Reaction R00582. No gene is listed for this step.

## Formaldehyde assimilation, xylulose monophosphate pathway (module M00344, partly present)
1) Formaldehyde => Glycerone. Reaction R01440. No gene is listed for this step.
2) Glycerone => Glycerone phosphate. Reaction R01011. No gene is listed for this step.
3) Glycerone phosphate <=> D-Fructose 1,6-bisphosphate. D-Fructose 1,6-bisphosphate <=> Glycerone phosphate + D-Glyceraldehyde 3-phosphate (R01068, EC 4.1.2.13). Catalysed by fructose-bisphosphate aldolase, class I: SNE26_12720; fructose-bisphosphate aldolase, class II: fbaA (SNE26_05765).
4) D-Fructose 1,6-bisphosphate => D-Fructose 6-phosphate. D-Fructose 1,6-bisphosphate + H2O <=> D-Fructose 6-phosphate + Orthophosphate (R00762, EC 3.1.3.11). Catalysed by fructose-1,6-bisphosphatase I: fbp (SNE26_01395), fbp (SNE26_05375), fbp (SNE26_15485).

## Further reactions
* Glycine => L-Serine. 5,10-Methylenetetrahydrofolate + Glycine + H2O <=> Tetrahydrofolate + L-Serine (R00945, EC 2.1.2.1). Catalysed by glycine hydroxymethyltransferase: glyA (SNE26_27375).
* 2-Phospho-D-glycerate <=> Phosphoenolpyruvate. 2-Phospho-D-glycerate <=> Phosphoenolpyruvate + H2O (R00658, EC 4.2.1.11). Catalysed by enolase 1/2/3: eno (SNE26_18270).
* Phosphoenolpyruvate => Oxaloacetate. Orthophosphate + Oxaloacetate <=> H2O + Phosphoenolpyruvate + CO2 (R00345, EC 4.1.1.31). Catalysed by phosphoenolpyruvate carboxylase: SNE26_05650.
* Coenzyme M 7-mercaptoheptanoylthreonine-phosphate heterodisulfide => Coenzyme B + Coenzyme M. Coenzyme M 7-mercaptoheptanoylthreonine-phosphate heterodisulfide + Dihydromethanophenazine <=> Coenzyme B + Coenzyme M + Methanophenazine (R04540, EC 1.8.98.1). Catalysed by heterodisulfide reductase subunit D: SNE26_28280.
* Acetate <=> Acetyl-CoA. ATP + Acetate + CoA <=> AMP + Diphosphate + Acetyl-CoA (R00235, EC 6.2.1.1). Catalysed by acetyl-CoA synthetase: acs (SNE26_24725).
* Phosphoenolpyruvate => (2R)-O-Phospho-3-sulfolactate. (2R)-O-Phospho-3-sulfolactate <=> Sulfite + Phosphoenolpyruvate (R07476, EC 4.4.1.19). Catalysed by phosphosulfolactate synthase: SNE26_20840.
* (2R)-O-Phospho-3-sulfolactate => (2R)-3-Sulfolactate. (2R)-O-Phospho-3-sulfolactate + H2O <=> (2R)-3-Sulfolactate + Orthophosphate (R05789, EC 3.1.3.71). Catalysed by 2-phosphosulfolactate phosphatase: SNE26_26305.
* D-Fructose 6-phosphate => D-Fructose 1,6-bisphosphate. ATP + D-Fructose 6-phosphate <=> ADP + D-Fructose 1,6-bisphosphate (R00756, EC 2.7.1.11). Catalysed by 6-phosphofructokinase 1: pfkA (SNE26_02155), pfkA (SNE26_25290).
* L-Serine => 5,10-Methylenetetrahydromethanopterin. L-Serine + 5,6,7,8-Tetrahydromethanopterin <=> 5,10-Methylenetetrahydromethanopterin + Glycine + H2O (R09099, EC 2.1.2.1). Catalysed by glycine hydroxymethyltransferase: glyA.
* 2-Phospho-D-glycerate <=> 3-Phospho-D-glycerate (R01518, EC 5.4.2.11, 5.4.2.12). Catalysed by 2,3-bisphosphoglycerate-dependent phosphoglycerate mutase: gpmA (SNE26_08555); 2,3-bisphosphoglycerate-independent phosphoglycerate mutase: gpmI (SNE26_00970).
* Pyruvate => Phosphoenolpyruvate. ATP + Pyruvate + H2O <=> AMP + Phosphoenolpyruvate + Orthophosphate (R00199, EC 2.7.9.2). Catalysed by pyruvate, water dikinase: ppsA (SNE26_01390).

## Other genes on the map
* [EC:1.8.98.1]
